EMBL GEMs Andreprevotia lacus DSM 23236: Riboflavin metabolism
Organism: Andreprevotia lacus DSM 23236
3 reactions and 4 genes.
The model file names no subsystems; reactions are grouped by the subsystem or pathway that their identifiers have in BiGG, VMH, KEGG or MetaCyc, so a group may be only a fragment of its pathway.

reaction | equation | compartment | EC | gene rule | PMID
ACP1_FMN: ACP1 FMN | FMN + H2O => Phosphate + Riboflavin | cytosol | 3.1.3.2 | WP_084088599.1 | -
GTPCII: GTP cyclohydrolase II | GTP + 3 H2O => Formate + 2 H+ + Diphosphate + 2 5 Diamino 6 hydroxy 4 5 phosphoribosylamino pyrimidine | cytosol | - | WP_084090879.1 or WP_084092635.1 | -
DHPPDA: Diaminohydroxyphosphoribosylaminopyrimidine deaminase | H+ + H2O + 2 5 Diamino 6 hydroxy 4 5 phosphoribosylamino pyrimidine => 5-Amino-6-(5'-phosphoribosylamino)uracil + Ammonium | cytosol | - | WP_084090833.1 | -